AGORA2 Paeniclostridium sordellii W2922: genome-scale metabolic model of Paeniclostridium sordellii W2922 (version 2.01)
AGORA2 reconstructs the metabolism of human-associated microbes: drafts from KBase/ModelSEED refined with the DEMETER pipeline (Heinken et al. 2023, PMID 36658342).

The model has 1072 reactions, 990 metabolites and 688 genes. Metabolites by compartment: cytoplasm 850, extracellular 140.
Reactions are grouped by the subsystem they have in other AGORA2 strains.

Subsystems (reactions, genes):
- Glycerophospholipid metabolism: 151, 22
- Exchange/demand reaction: 150, 114
- Transport, extracellular: 148, 129
- Fatty acid synthesis: 81, 8
- Nucleotide interconversion: 44, 33
- Cell wall biosynthesis: 37, 22
- Glycolysis/gluconeogenesis: 29, 27
- Vitamin B12 metabolism: 24, 12
- Folate metabolism: 23, 17
- Pyrimidine synthesis: 22, 17
- Pyruvate metabolism: 18, 21
- Peptide metabolism: 18, 7
- Valine, leucine, and isoleucine metabolism: 17, 3
- Arginine and proline metabolism: 16, 31
- Aminosugar metabolism: 15, 18
- Terpenoid backbone biosynthesis: 14, 10
- Phenylalanine metabolism: 13, 9
- Pentose phosphate pathway: 13, 14
- Citric acid cycle: 12, 11
- Pyrimidine catabolism: 12, 12
- Purine synthesis: 11, 11
- Methionine and cysteine metabolism: 11, 12
- Ubiquinone and other terpenoid-quinone biosynthesis: 11, 1
- Glycine, serine, alanine, and threonine metabolism: 11, 11
- Purine catabolism: 9, 12
- CoA synthesis: 9, 7
- Vitamin B2 metabolism: 9, 8
- Propanoate metabolism: 9, 6
- NAD metabolism: 9, 11
- Glutamate metabolism: 8, 12
- Butanoate metabolism: 7, 5
- Glyoxylate and dicarboxylate metabolism: 7, 5
- Thiamine metabolism: 7, 10
- Alanine and aspartate metabolism: 6, 14
- Respiration: 6, 9
- Galactose metabolism: 6, 9
- Biotin metabolism: 5, 7
- Heme synthesis: 5, 5
- Lysine metabolism: 5, 5
- Vitamin B6 metabolism: 5, 3
- Fructose and mannose metabolism: 5, 5
- Histidine metabolism: 5, 6
- Nucleotide salvage pathway: 4, 5
- Urea cycle: 4, 3
- Cholesterol metabolism: 4, 5
- Starch and sucrose metabolism: 4, 5
- Beta-alanine metabolism: 3, 1
- Plant polysaccharide degradation: 3, 1
- Tyrosine metabolism: 2, 10
- Pentose and glucuronate interconversions: 2, 2
- Tryptophan metabolism: 2, 1
- Fatty acid oxidation: 2, 3
- Glutathione metabolism: 2, 7
- Sulfur metabolism: 2, 4
- tRNA Charging: 2, 2
- ROS detoxification: 2, 5
- Benzoate degradation: 1, 0
- Tetrahydrobiopterin metabolism: 1, 1
- Miscellaneous: 1, 1
- Naphthalene degradation: 1, 1
- Unassigned: 1, 3
- Oxidative phosphorylation: 1, 1
- Lipoate metabolism: 1, 1
- Biosynthesis of siderophore group nonribosomal peptides: 1, 1
- Selenoamino acid metabolism: 1, 1
- Others: 1, 1
- Reactions with no subsystem: 1, 0